# Biosynthesis of unsaturated fatty acids - Isosphaera pallida
KEGG pathway ipa01040
Organism: Isosphaera pallida (Prokaryotes > Bacteria > Planctomycetota > Isosphaera)
The steps and any description are KEGG's general ones. This genome's genes are matched to them by orthology.
Class: Metabolism > Lipid metabolism

[Reactions]
* Stearoyl-CoA => Oleoyl-CoA. Stearoyl-CoA + 2 Ferrocytochrome b5 + Oxygen + 2 H+ <=> Oleoyl-CoA + 2 Ferricytochrome b5 + 2 H2O (R02222, EC 1.14.19.1). Catalysed by stearoyl-CoA desaturase (Delta-9 desaturase): Isop_3278.
* Palmitoyl-CoA => Palmitoleoyl-CoA. Palmitoyl-CoA + 2 Ferrocytochrome b5 + Oxygen + 2 H+ <=> Palmitoleoyl-CoA + 2 Ferricytochrome b5 + 2 H2O (R12173, EC 1.14.19.1). Catalysed by stearoyl-CoA desaturase (Delta-9 desaturase): Isop_3278.
